Pyrimidine catabolism in Tannerella forsythia ATCC 43037
Subsystem of AGORA2 Tannerella forsythia ATCC 43037, a genome-scale metabolic model of Tannerella forsythia ATCC 43037, version 2.01. It holds 11 reactions and 9 genes.

reaction | equation | compartment | EC | gene rule | PMID
dCMP deaminase irreversible | dCMP + H2O + H+ → dUMP + Ammonium | cytosol | - | g.26084.CDS.18 | -
5-Nucleotidase (dUMP) | dUMP + H2O → Deoxyuridine + phosphate | cytosol | 3.1.3.5, 3.1.3.89 | g.26084.CDS.1986 or g.26084.CDS.1361 | -
dCTP aminohydrolase (dUMP-forming) | dCTP + 2 H2O → dUMP + Ammonium + Diphosphate | cytosol | - | g.26084.CDS.1726 | -
NAD dependent dihydoorotic acid dehydrogenase | (S)-dihydroorotate + NAD+ → H+ + NADH + Orotate | cytosol | - | 203275.8.20_10.peg or 203275.8.21_11.peg | -
DUTP Diphosphatase | dUTP + H2O → dUMP + H+ + Diphosphate | cytosol | 3.6.1.-, 3.6.1.23, 3.6.1.9 | g.26084.CDS.1127 or g.26084.CDS.1788 | -
5-Nucleotidase (UMP) | H2O + UMP → phosphate + Uridine | cytosol | 3.1.3.5 | g.26084.CDS.1986 | -
5-Nucleotidase (dCMP) | dCMP + H2O → Deoxycytidine + phosphate | cytosol | 3.1.3.5, 3.1.3.89 | g.26084.CDS.1986 | -
Deoxycytidine Deaminase | Deoxycytidine + H2O + H+ → Deoxyuridine + Ammonium | cytosol | 3.5.4.5 | g.26084.CDS.1726 or g.26084.CDS.2350 | -
5-Nucleotidase (CMP) | CMP + H2O → Cytidine + phosphate | cytosol | 3.1.3.5, 3.1.3.91 | g.26084.CDS.1986 | -
Cytidine Deaminase | Cytidine + H2O + H+ → Ammonium + Uridine | cytosol | 3.5.4.5 | g.26084.CDS.1726 or g.26084.CDS.2350 | -
5-Nucleotidase (dTMP) | dTMP + H2O → phosphate + Thymidine | cytosol | 3.1.3.35, 3.1.3.5, 3.1.3.89 | g.26084.CDS.1986 | -

Genes: g.26084.CDS.1726, g.26084.CDS.2350, g.26084.CDS.18, 203275.8.20_10.peg, 203275.8.21_11.peg, g.26084.CDS.1127, g.26084.CDS.1788, g.26084.CDS.1986, g.26084.CDS.1361